Transport, Outer Membrane in Flavobacterium granuli DSM 19729
Subsystem of EMBL GEMs Flavobacterium granuli DSM 19729, a genome-scale metabolic model of Flavobacterium granuli DSM 19729. It holds 17 reactions and 7 genes.
The model file names no subsystems; reactions are grouped by the subsystem or pathway that their identifiers have in BiGG, VMH, KEGG or MetaCyc, so a group may be only a fragment of its pathway.

1. Arsenate transporter (extracellular to periplasm)
   Arsenate [extracellular space] <=> Arsenate [periplasm]
   Genes: WP_072939591.1

2. Benzoate transport via diffusion (extracellular to periplasm)
   Benzoate [extracellular space] <=> Benzoate [periplasm]
   Genes: WP_072939591.1

3. CHOLS LPAREN ex RPAREN
   Choline sulfate [extracellular space] <=> Choline sulfate [periplasm]
   Genes: WP_072938140.1

4. Deoxyadenosine transport via diffusion (extracellular to periplasm)
   Deoxyadenosine [extracellular space] <=> Deoxyadenosine [periplasm]

5. Deoxycytidine transport via diffusion (extracellular to periplasm)
   Deoxycytidine [extracellular space] <=> Deoxycytidine [periplasm]

6. Deoxyuridine transport via diffusion (extracellular to periplasm)
   Deoxyuridine [extracellular space] <=> Deoxyuridine [periplasm]

7. Fe-enterobactin transport via ton system (extracellular)
   Fe-enterobactin [extracellular space] + H+ [periplasm] => H+ [cytosol] + Fe-enterobactin [periplasm]

8. Guanine transport via diffusion (extracellular to periplasm)
   Guanine [extracellular space] <=> Guanine [periplasm]
   Genes: WP_072939591.1

9. 4-hydroxyphenylacetate transport via diffusion (extracellular to periplasm)
   4-Hydroxyphenylacetate [extracellular space] <=> 4-Hydroxyphenylacetate [periplasm]
   Genes: WP_072940555.1

10. Isobutyrate transport via diffusion (extracellular to periplasm)
   Isobutyrate [extracellular space] <=> Isobutyrate [periplasm]
   Genes: WP_072939591.1

11. KDO(2)-lipid IV A transport via vector (periplasm to extracellular)
   KDO(2)-lipid IV(A) [periplasm] => KDO(2)-lipid IV(A) [extracellular space]

12. Oxalate:Formate antiporter (extracellular to periplasm)
   Oxalate [extracellular space] <=> Oxalate [periplasm]
   Genes: WP_072939591.1

13. Toluene  outer membrane porin transport
   Toluene [extracellular space] <=> Toluene [periplasm]
   Genes: WP_072939591.1

14. Novobiocin transport via diffusion (extracellular to periplasm)
   Novobiocin [extracellular space] <=> Novobiocin [periplasm]
   Genes: none (spontaneous)

15. Novobiocin transport via TolC system
   H+ [periplasm] + Novobiocin [periplasm] => H+ [cytosol] + Novobiocin [extracellular space]
   Genes: (WP_072938414.1 and WP_072939938.1 and WP_072945926.1) or (WP_072939938.1 and WP_072944281.1 and WP_072945926.1)

16. Rifampin transport via diffusion (extracellular to periplasm)
   Rifampin [extracellular space] <=> Rifampin [periplasm]
   Genes: none (spontaneous)

17. Rifampin transport via TolC system
   H+ [periplasm] + Rifampin [periplasm] => H+ [cytosol] + Rifampin [extracellular space]
   Genes: (WP_072938414.1 and WP_072939938.1 and WP_072945926.1) or (WP_072939938.1 and WP_072944281.1 and WP_072945926.1)

Genes: WP_072939591.1, WP_072938140.1, WP_072940555.1, WP_072938414.1, WP_072939938.1, WP_072945926.1, WP_072944281.1